# Butanoate metabolism - Pseudomonas bijieensis
KEGG pathway pbz00650
Organism: Pseudomonas bijieensis (Prokaryotes > Bacteria > other Gammaproteobacteria > Pseudomonas)
Derived from the reference map by orthology, which does not show that the pathway is active here.
Class: Metabolism > Carbohydrate metabolism

GABA (gamma-Aminobutyrate) shunt (module M00027, partly present)
(1) L-Glutamate => 4-Aminobutanoate. Reaction R00261. No gene is listed for this step.
(2) 4-Aminobutanoate <=> Succinate semialdehyde. 4-Aminobutanoate + 2-Oxoglutarate <=> Succinate semialdehyde + L-Glutamate (R01648, EC 2.6.1.19). Catalysed by 4-aminobutyrate aminotransferase: GN234_03755; 4-aminobutyrate aminotransferase / (S)-3-amino-2-methylpropionate transaminase / 5-aminovalerate transaminase: gabT (GN234_29485); 5-aminovalerate/4-aminobutyrate aminotransferase: gabT (GN234_17290).
(3) Succinate semialdehyde => Succinate. Succinate semialdehyde + NAD+ + H2O <=> Succinate + NADH + H+ (R00713, EC 1.2.1.16). Catalysed by succinate-semialdehyde dehydrogenase / glutarate-semialdehyde dehydrogenase: GN234_00255, gabD (GN234_17295), GN234_29460. Alternatively: Succinate semialdehyde + NADP+ + H2O <=> Succinate + NADPH + H+ (R00714, EC 1.2.1.16, 1.2.1.79). Catalysed by succinate-semialdehyde dehydrogenase / glutarate-semialdehyde dehydrogenase: GN234_00255, gabD, GN234_29460.

Ketone body biosynthesis, acetyl-CoA => acetoacetate/3-hydroxybutyrate/acetone (module M00088, partly present)
(1) Acetyl-CoA <=> Acetoacetyl-CoA. 2 Acetyl-CoA <=> CoA + Acetoacetyl-CoA (R00238, EC 2.3.1.9). Catalysed by acetyl-CoA C-acetyltransferase: GN234_02720, GN234_07625, GN234_14755, GN234_27105.
(2) Acetoacetyl-CoA + Acetyl-CoA => (S)-3-Hydroxy-3-methylglutaryl-CoA. Reaction R01978. No gene is listed for this step.
(3) (S)-3-Hydroxy-3-methylglutaryl-CoA => Acetoacetate + Acetyl-CoA. (S)-3-Hydroxy-3-methylglutaryl-CoA <=> Acetyl-CoA + Acetoacetate (R01360, EC 4.1.3.4). Catalysed by hydroxymethylglutaryl-CoA lyase: GN234_07995.
(4) Acetoacetate <=> (R)-3-Hydroxybutanoate. (R)-3-Hydroxybutanoate + NAD+ <=> Acetoacetate + NADH + H+ (R01361, EC 1.1.1.30). Catalysed by 3-hydroxybutyrate dehydrogenase: GN234_07235.
(5) From the product of step 3: Acetoacetate => Acetone. Reaction R01366. No gene is listed for this step.

Further reactions
- Acetoacetate <=> Acetoacetyl-CoA. Succinyl-CoA + Acetoacetate <=> Succinate + Acetoacetyl-CoA (R00410, EC 2.8.3.5). Catalysed by 3-oxoacid CoA-transferase subunit A: GN234_07615; 3-oxoacid CoA-transferase subunit B: GN234_07620.
- Succinate <=> Fumarate. Quinone + Succinate <=> Hydroquinone + Fumarate (R02164, EC 1.3.5.1). Catalysed by succinate dehydrogenase flavoprotein subunit: GN234_26370; succinate dehydrogenase iron-sulfur subunit: GN234_26375; succinate dehydrogenase cytochrome b subunit: sdhC (GN234_26360); succinate dehydrogenase membrane anchor subunit: sdhD (GN234_26365).
- (R)-Malate <=> Pyruvate. (R)-Malate + NAD+ <=> Pyruvate + CO2 + NADH + H+ (R00215, EC 1.1.1.83). Catalysed by tartrate dehydrogenase/decarboxylase / D-malate dehydrogenase: GN234_29465.
- Pyruvate => (S)-2-Acetolactate. (S)-2-Acetolactate + CO2 <=> 2 Pyruvate (R00226, EC 2.2.1.6). Catalysed by acetolactate synthase I/II/III large subunit: GN234_00620, GN234_10440, GN234_22945, GN234_24470; acetolactate synthase I/III small subunit: ilvN (GN234_22950).
- (R)-Acetoin <=> (R,R)-Butane-2,3-diol. (R,R)-Butane-2,3-diol + NAD+ <=> (R)-Acetoin + NADH + H+ (R02946, EC 1.1.1.4). Catalysed by (R,R)-butanediol dehydrogenase / meso-butanediol dehydrogenase / diacetyl reductase: GN234_05140.
- Diacetyl => (R)-Acetoin. (R)-Acetoin + NAD+ <=> Diacetyl + NADH + H+ (R02855, EC 1.1.1.303). Catalysed by (R,R)-butanediol dehydrogenase / meso-butanediol dehydrogenase / diacetyl reductase: GN234_05140.
- Butanoyl-CoA => Crotonoyl-CoA. Butanoyl-CoA + FAD <=> FADH2 + Crotonoyl-CoA (R01175, EC 1.3.8.1). Catalysed by butyryl-CoA dehydrogenase: GN234_02725.
- Crotonoyl-CoA => Butanoyl-CoA. Butanoyl-CoA + NAD+ <=> Crotonoyl-CoA + NADH + H+ (R01171, EC 1.3.1.44). Catalysed by enoyl-[acyl-carrier protein] reductase / trans-2-enoyl-CoA reductase (NAD+): GN234_23125.
- Crotonoyl-CoA <=> (S)-3-Hydroxybutanoyl-CoA. (S)-3-Hydroxybutanoyl-CoA <=> Crotonoyl-CoA + H2O (R03026, EC 4.2.1.17). Catalysed by enoyl-CoA hydratase: GN234_02730; 3-hydroxyacyl-CoA dehydrogenase / enoyl-CoA hydratase / 3-hydroxybutyryl-CoA epimerase: GN234_27110; 3-hydroxyacyl-CoA dehydrogenase / enoyl-CoA hydratase / 3-hydroxybutyryl-CoA epimerase / enoyl-CoA isomerase: fadB (GN234_08805).
- (S)-3-Hydroxybutanoyl-CoA <=> Acetoacetyl-CoA. (S)-3-Hydroxybutanoyl-CoA + NAD+ <=> Acetoacetyl-CoA + NADH + H+ (R01975, EC 1.1.1.35). Catalysed by 3-hydroxyacyl-CoA dehydrogenase / enoyl-CoA hydratase / 3-hydroxybutyryl-CoA epimerase: GN234_27110; 3-hydroxyacyl-CoA dehydrogenase / enoyl-CoA hydratase / 3-hydroxybutyryl-CoA epimerase / enoyl-CoA isomerase: fadB; 3-hydroxyacyl-CoA dehydrogenase: GN234_16685.
- (S)-3-Hydroxybutanoyl-CoA <=> (R)-3-Hydroxybutanoyl-CoA (R03276, EC 5.1.2.3). Catalysed by 3-hydroxyacyl-CoA dehydrogenase / enoyl-CoA hydratase / 3-hydroxybutyryl-CoA epimerase: GN234_27110; 3-hydroxyacyl-CoA dehydrogenase / enoyl-CoA hydratase / 3-hydroxybutyryl-CoA epimerase / enoyl-CoA isomerase: fadB.
- (R)-3-Hydroxybutanoyl-CoA <=> Crotonoyl-CoA. (R)-3-Hydroxybutanoyl-CoA <=> Crotonoyl-CoA + H2O (R03027, EC 4.2.1.55). Catalysed by 3-hydroxybutyryl-CoA dehydratase: GN234_11745.
- (R)-3-Hydroxybutanoyl-CoA <=> Poly-beta-hydroxybutyrate. n (R)-3-Hydroxybutanoyl-CoA <=> Poly-beta-hydroxybutyrate + n CoA (R04254, EC 2.3.1.304). Catalysed by poly[(R)-3-hydroxyalkanoate] polymerase subunit PhaC: phaC (GN234_16065), phaC (GN234_16075).
- 2-Hydroxyglutarate <=> 2-Hydroxyglutaryl-CoA. Acetyl-CoA + 2-Hydroxyglutarate <=> Acetate + 2-Hydroxyglutaryl-CoA (R04000, EC 2.8.3.12). Catalysed by glutaconate CoA-transferase, subunit A: GN234_11560; glutaconate CoA-transferase, subunit B: GN234_11555.
- Succinyl-CoA <=> Succinate. Succinyl-CoA + Acetate <=> Acetyl-CoA + Succinate (R10343, EC 2.8.3.18). Catalysed by succinyl-CoA:acetate CoA-transferase: GN234_17445.
- meso-2,3-Butanediol <=> (S)-Acetoin. meso-2,3-Butanediol + NAD+ <=> (S)-Acetoin + NADH + H+ (R10504, EC 1.1.1.-). Catalysed by (R,R)-butanediol dehydrogenase / meso-butanediol dehydrogenase / diacetyl reductase: GN234_05140.
